# Propanoate metabolism - Galeopterus variegatus (Sunda flying lemur)
KEGG pathway gvr00640
Organism: Galeopterus variegatus (Sunda flying lemur) (Eukaryotes > Animals > Mammals > Dermoptera)
Genes are placed on KEGG's reference pathway by orthology. The organism may not use every step.
Class: Metabolism > Carbohydrate metabolism

Propanoyl-CoA metabolism, propanoyl-CoA => succinyl-CoA (module M00741, complete in this genome)
Step 1: Propanoyl-CoA => (S)-Methylmalonyl-CoA. ATP + Propanoyl-CoA + HCO3- <=> ADP + Orthophosphate + (S)-Methylmalonyl-CoA (R01859, EC 6.4.1.3). Catalysed by propionyl-CoA carboxylase alpha subunit: 103602621; propionyl-CoA carboxylase beta subunit: PCCB (103606113).
Step 2: (S)-Methylmalonyl-CoA <=> (R)-Methylmalonyl-CoA. (R)-Methylmalonyl-CoA <=> (S)-Methylmalonyl-CoA (R02765, EC 5.1.99.1). Catalysed by methylmalonyl-CoA/ethylmalonyl-CoA epimerase: MCEE (103587133).
Step 3: (R)-Methylmalonyl-CoA <=> Succinyl-CoA (R00833, EC 5.4.99.2). Catalysed by methylmalonyl-CoA mutase: MMUT (103610054).

Malonate semialdehyde pathway, propanoyl-CoA => acetyl-CoA (module M00013, partly present)
Step 1: Propanoyl-CoA <=> Propenoyl-CoA. Electron-transferring flavoprotein + Propanoyl-CoA <=> Reduced electron-transferring flavoprotein + Propenoyl-CoA (R04432, EC 1.3.8.1). Catalysed by butyryl-CoA dehydrogenase: ACADS (103587789). Alternatively: Propanoyl-CoA + Oxygen <=> Propenoyl-CoA + Hydrogen peroxide (R12356, EC 1.3.3.6). Catalysed by acyl-CoA oxidase: ACOX1 (103585191), ACOX3 (103595262).
Step 2: Propenoyl-CoA <=> 3-Hydroxypropionyl-CoA. 3-Hydroxypropionyl-CoA <=> Propenoyl-CoA + H2O (R03045, EC 4.2.1.17). Catalysed by enoyl-CoA hydratase: ECHS1 (103606761); enoyl-CoA hydratase / 3-hydroxyacyl-CoA dehydrogenase / 3,2-trans-enoyl-CoA isomerase: EHHADH (103591460); enoyl-CoA hydratase / long-chain 3-hydroxyacyl-CoA dehydrogenase: HADHA (103597542).
Step 3: 3-Hydroxypropionyl-CoA => 3-Hydroxypropanoate. 3-Hydroxypropanoate + CoA <=> 3-Hydroxypropionyl-CoA + H2O (R03158, EC 3.1.2.4). Catalysed by 3-hydroxyisobutyryl-CoA hydrolase: HIBCH (103597095).
Step 4: 3-Hydroxypropanoate <=> 3-Oxopropanoate. Reaction R01608. No gene is listed for this step.
Step 5: 3-Oxopropanoate => Acetyl-CoA. 3-Oxopropanoate + CoA + NAD+ <=> Acetyl-CoA + CO2 + NADH + H+ (R00705, EC 1.2.1.18, 1.2.1.27). Catalysed by malonate-semialdehyde dehydrogenase (acetylating) / methylmalonate-semialdehyde dehydrogenase: ALDH6A1 (103586286). Alternatively: 3-Oxopropanoate + CoA + NADP+ <=> Acetyl-CoA + CO2 + NADPH + H+ (R00706, EC 1.2.1.18). Catalysed by malonate-semialdehyde dehydrogenase (acetylating) / methylmalonate-semialdehyde dehydrogenase: ALDH6A1.

Further reactions
Propanoyl-CoA <=> Propionyladenylate. Propionyladenylate + CoA <=> AMP + Propanoyl-CoA (R00926, EC 6.2.1.1, 6.2.1.17). Catalysed by acetyl-CoA synthetase: ACSS2 (103589308), 103599465, 103607534; propionyl-CoA synthetase: 103605823.
Propionyladenylate <=> Propanoate. ATP + Propanoate <=> Diphosphate + Propionyladenylate (R01354, EC 6.2.1.1, 6.2.1.17). Catalysed by acetyl-CoA synthetase: ACSS2, 103599465, 103607534; propionyl-CoA synthetase: 103605823.
Thiamin diphosphate + 2-Oxobutanoate => 2-(alpha-Hydroxypropyl)thiamine diphosphate. 2-Oxobutanoate + Thiamin diphosphate <=> 2-(alpha-Hydroxypropyl)thiamine diphosphate + CO2 (R10996, EC 1.2.4.4). Catalysed by 2-oxoisovalerate dehydrogenase E1 component subunit alpha: BCKDHA (103599181); 2-oxoisovalerate dehydrogenase E1 component subunit beta: BCKDHB (103599849).
2-(alpha-Hydroxypropyl)thiamine diphosphate + Enzyme N6-(lipoyl)lysine <=> Enzyme N6-(S-propyldihydrolipoyl)lysine + Thiamin diphosphate (R10997, EC 1.2.4.4). Catalysed by 2-oxoisovalerate dehydrogenase E1 component subunit alpha: BCKDHA; 2-oxoisovalerate dehydrogenase E1 component subunit beta: BCKDHB.
Enzyme N6-(S-propyldihydrolipoyl)lysine => Enzyme N6-(dihydrolipoyl)lysine + Propanoyl-CoA. Propanoyl-CoA + Enzyme N6-(dihydrolipoyl)lysine <=> CoA + Enzyme N6-(S-propyldihydrolipoyl)lysine (R10998, EC 2.3.1.168). Catalysed by 2-oxoisovalerate dehydrogenase E2 component (dihydrolipoyl transacylase): DBT (103596020).
Enzyme N6-(dihydrolipoyl)lysine => Enzyme N6-(lipoyl)lysine. Enzyme N6-(dihydrolipoyl)lysine + NAD+ <=> Enzyme N6-(lipoyl)lysine + NADH + H+ (R07618, EC 1.8.1.4). Catalysed by dihydrolipoyl dehydrogenase: DLD (103586175).
beta-Alanine <=> 3-Oxopropanoate. beta-Alanine + 2-Oxoglutarate <=> 3-Oxopropanoate + L-Glutamate (R00908, EC 2.6.1.19). Catalysed by 4-aminobutyrate aminotransferase / (S)-3-amino-2-methylpropionate transaminase: ABAT (103583919).
Acetyl-CoA => Malonyl-CoA. ATP + Acetyl-CoA + HCO3- <=> ADP + Orthophosphate + Malonyl-CoA (R00742, EC 6.4.1.2). Catalysed by acetyl-CoA carboxylase / biotin carboxylase 2: ACACB (103588162); acetyl-CoA carboxylase / biotin carboxylase 1: 103601428.
Malonyl-CoA => Acetyl-CoA. Malonyl-CoA <=> Acetyl-CoA + CO2 (R00233, EC 4.1.1.9). Catalysed by malonyl-CoA decarboxylase: MLYCD (103584374).
(S)-Methylmalonyl-CoA => Propanoyl-CoA. (S)-Methylmalonyl-CoA <=> Propanoyl-CoA + CO2 (R00923, EC 4.1.1.-). Catalysed by ethylmalonyl-CoA/methylmalonyl-CoA decarboxylase: ECHDC1 (103583714).
(S)-Methylmalonate semialdehyde => Propanoyl-CoA. (S)-Methylmalonate semialdehyde + CoA + NAD+ <=> Propanoyl-CoA + CO2 + NADH + H+ (R00935, EC 1.2.1.27). Catalysed by malonate-semialdehyde dehydrogenase (acetylating) / methylmalonate-semialdehyde dehydrogenase: ALDH6A1.
Succinate <=> Succinyl-CoA. GTP + Succinate + CoA <=> GDP + Orthophosphate + Succinyl-CoA (R00432, EC 6.2.1.4). Catalysed by succinyl-CoA synthetase alpha subunit: SUCLG1 (103606310); succinyl-CoA synthetase beta subunit: SUCLG2 (103588782), SUCLA2 (103602681).
2-Hydroxybutanoic acid <=> 2-Oxobutanoate. 2-Hydroxybutanoic acid + NAD+ <=> 2-Oxobutanoate + NADH + H+ (R01000, EC 1.1.1.27). Catalysed by L-lactate dehydrogenase: 103586466, LDHAL6B (103588253), LDHB (103597610), LDHA (103604473), 103604478.

Modules complete in this genome
Propanoyl-CoA metabolism, propanoyl-CoA => succinyl-CoA (M00741)
